Organism: Coprobacillus cateniformis. Proteins placed by automatic annotation (unreviewed entries).

Sub-pathway: L-threonine from L-aspartate
Step 1 of 5: aspartate kinase (EC 2.7.2.4). Genes: HMPREF9488_00248 (E7G660), HMPREF9488_01676 (E7GA86)
  L-aspartate + ATP = 4-phospho-L-aspartate + ADP [RHEA:23776]
Step 2 of 5: aspartate-semialdehyde dehydrogenase (EC 1.2.1.11). Genes: asd (HMPREF9488_00247, E7G659)
  L-aspartate 4-semialdehyde + phosphate + NADP(+) = 4-phospho-L-aspartate + NADPH + H(+) [RHEA:24284]
Step 3 of 5: homoserine dehydrogenase (EC 1.1.1.3). Genes: HMPREF9488_00249 (E7G661)
  L-homoserine + NADP(+) = L-aspartate 4-semialdehyde + NADPH + H(+) [RHEA:15761]
Step 4 of 5: homoserine kinase (EC 2.7.1.39). Genes: thrB (HMPREF9488_00052, E7G5L4)
  L-homoserine + ATP = O-phospho-L-homoserine + ADP + H(+) [RHEA:13985]

Pathway: L-threonine biosynthesis (amino-acid biosynthesis) in Coprobacillus cateniformis.
